One subsystem of Path2Models BMID000000141559, a genome-scale metabolic model of Aerococcus urinae (strain ACS-120-V-Col10a): 15 reactions and 13 genes.
The model assigns no subsystems; reactions are grouped by the KEGG pathway of their KEGG reaction, so a group may be only a fragment of its pathway. Arrows are two-way because the pipeline did not curate directions.

reaction | equation | compartment | EC | gene rule | PMID
sn-Glycero-3-phosphoethanolamine glycerophosphohydrolase | H2O + sn-glycero-3-phosphoethanolamine zwitterion <-> H(+) + ethanolamine + sn-glycerol 3-phosphate(2-) | intracellular | 3.1.4.2, 3.1.4.46 | HMPREF9243_0411 | -
acyl-CoA:sn-glycerol-3-phosphate 1-O-acyltransferase | CoA + 1-acyl-sn-glycerol 3-phosphate <-> acyl-CoA + sn-glycerol 3-phosphate(2-) | intracellular | 2.3.1.15 | HMPREF9243_1551 | -
acyl-CoA:1-acyl-sn-glycerol-3-phosphate 2-O-acyltransferase | a 1,2-diacylglycerol-3-phosphate + CoA <-> 1-acyl-sn-glycerol 3-phosphate + acyl-CoA | intracellular | 2.3.1.51 | HMPREF9243_1177 | -
sn-Glycerol-3-phosphate:oxygen 2-oxidoreductase | dioxygen + sn-glycerol 3-phosphate(2-) <-> hydrogen peroxide + glycerone phosphate | intracellular | 1.1.3.21 | HMPREF9243_0955 | -
sn-Glycerol-3-phosphate:NAD+ 2-oxidoreductase | H(+) + NADH(2-) + glycerone phosphate <-> sn-glycerol 3-phosphate(2-) + NAD(+) | intracellular | 1.1.1.261, 1.1.1.8, 1.1.1.94 | HMPREF9243_0344 | -
sn-Glycerol-3-phosphate:NADP+ 2-oxidoreductase | H(+) + NADPH + glycerone phosphate <-> NADP(+) + sn-glycerol 3-phosphate(2-) | intracellular | 1.1.1.261, 1.1.1.94 | HMPREF9243_0344 or MetaCyc_GI3R_342_MONOMER | -
sn-Glycero-3-phosphocholine glycerophosphohydrolase | H2O + L-alpha-glycerophosphocholine <-> H(+) + sn-glycerol 3-phosphate(2-) + choline | intracellular | 3.1.4.2, 3.1.4.46 | HMPREF9243_0411 | -
CDP-diacylglycerol:sn-glycerol-3-phosphate 3-phosphatidyltransferase | H(+) + CMP + 3-(3-sn-phosphatidyl)-sn-glycerol 1-phosphate <-> a CDP-diacylglycerol + sn-glycerol 3-phosphate(2-) | intracellular | 2.7.8.5 | HMPREF9243_1389 or MetaCyc_GI3R_1373_MONOMER | -
CDP-diacylglycerol:phosphatidylglycerol 3-phosphatidyltransferase | H(+) + CMP + a cardiolipin <-> a CDP-diacylglycerol + sn-glycerol 3-phosphate(2-) | intracellular | 2.7.8.-, 2.7.8.5 | HMPREF9243_1569 or MetaCyc_GI3R_1549_MONOMER | -
R07390 | alditol + a cardiolipin <-> 2 sn-glycerol 3-phosphate(2-) | intracellular | 2.7.8.- | HMPREF9243_1569 or MetaCyc_GI3R_1549_MONOMER | -
Phosphatidylglycerophosphate phosphohydrolase | H2O + 3-(3-sn-phosphatidyl)-sn-glycerol 1-phosphate <-> sn-glycerol 3-phosphate(2-) + phosphate | intracellular | 3.1.3.27 | - | -
Phosphatidylcholine 2-acylhydrolase | H(+) + fatty acid anion + 1-acylglycerophosphocholine <-> H(+) + a 1,2-diacyl-sn-glycero-3-phosphocholine + H2O | intracellular | 3.1.1.4 | MetaCyc_GI3R_770_MONOMER | -
ATP:1,2-diacylglycerol 3-phosphotransferase | H(+) + a 1,2-diacylglycerol-3-phosphate + ADP <-> ATP + 1,2-diacyl-sn-glycerol | intracellular | 2.7.1.107 | HMPREF9243_1036 or MetaCyc_GI3R_551_MONOMER | -
1,2-diacyl-sn-glycerol 3-phosphate phosphohydrolase | 1,2-diacyl-sn-glycerol + phosphate <-> a 1,2-diacylglycerol-3-phosphate + H2O | intracellular | 3.1.3.4, 3.1.3.81 | HMPREF9243_1036 | -
CTP:1,2-diacyl-sn-glycerol 3-phosphotransferase | H(+) + a 1,2-diacylglycerol-3-phosphate + CDP <-> 1,2-diacyl-sn-glycerol + CTP(3-) | intracellular | 2.7.1.174 | HMPREF9243_1036 | -

Genes: HMPREF9243_1177, HMPREF9243_1551, HMPREF9243_1036, MetaCyc_GI3R_551_MONOMER, HMPREF9243_0955, HMPREF9243_0411, HMPREF9243_0344, MetaCyc_GI3R_342_MONOMER, HMPREF9243_1389, MetaCyc_GI3R_1373_MONOMER, HMPREF9243_1569, MetaCyc_GI3R_1549_MONOMER, MetaCyc_GI3R_770_MONOMER

Subsystem: Glycerophospholipid metabolism